Regulon: gene13118-v1.0-hybrid targets (part 1 of 3)
Species: Fragaria vesca
Database: PlantRegMap
Method: promoter scan with the factor's binding motif, no further support

Genes with the motif in their promoter (2978):
gene10412-v1.0-hybrid, gene00873-v1.0-hybrid, gene02561-v1.0-hybrid, gene02317-v1.0-hybrid, gene03169-v1.0-hybrid, gene27544-v1.0-hybrid, gene19457-v1.0-hybrid, gene05198-v1.0-hybrid, gene09448-v1.0-hybrid, gene08662-v1.0-hybrid, gene06417-v1.0-hybrid, gene03139-v1.0-hybrid, gene15651-v1.0-hybrid, gene20737-v1.0-hybrid, gene16500-v1.0-hybrid, gene16026-v1.0-hybrid, gene20567-v1.0-hybrid, gene03765-v1.0-hybrid, gene04810-v1.0-hybrid, gene14728-v1.0-hybrid, gene27890-v1.0-hybrid, gene06732-v1.0-hybrid, gene18997-v1.0-hybrid, gene20435-v1.0-hybrid, gene08100-v1.0-hybrid,
gene15607-v1.0-hybrid, gene02314-v1.0-hybrid, gene13800-v1.0-hybrid, gene07392-v1.0-hybrid, gene10651-v1.0-hybrid, gene05500-v1.0-hybrid, gene17461-v1.0-hybrid, gene17716-v1.0-hybrid, gene20185-v1.0-hybrid, gene24849-v1.0-hybrid, gene25452-v1.0-hybrid, gene22159-v1.0-hybrid, gene11109-v1.0-hybrid, gene04479-v1.0-hybrid, gene20925-v1.0-hybrid, gene29921-v1.0-hybrid, gene13877-v1.0-hybrid, gene31112-v1.0-hybrid, gene21575-v1.0-hybrid, gene31261-v1.0-hybrid, gene32629-v1.0-hybrid, gene20067-v1.0-hybrid, gene08875-v1.0-hybrid, gene13394-v1.0-hybrid, gene11322-v1.0-hybrid,
gene22683-v1.0-hybrid, gene23011-v1.0-hybrid, gene07895-v1.0-hybrid, gene25458-v1.0-hybrid, gene27228-v1.0-hybrid, gene05340-v1.0-hybrid, gene20593-v1.0-hybrid, gene26606-v1.0-hybrid, gene09284-v1.0-hybrid, gene24557-v1.0-hybrid, gene10153-v1.0-hybrid, gene15753-v1.0-hybrid, gene24046-v1.0-hybrid, gene01308-v1.0-hybrid, gene06689-v1.0-hybrid, gene28661-v1.0-hybrid, gene27617-v1.0-hybrid, gene07922-v1.0-hybrid, gene30090-v1.0-hybrid, gene09143-v1.0-hybrid, gene10342-v1.0-hybrid, gene23404-v1.0-hybrid, gene09664-v1.0-hybrid, gene31771-v1.0-hybrid, gene12723-v1.0-hybrid,
gene21930-v1.0-hybrid, gene11653-v1.0-hybrid, gene27909-v1.0-hybrid, gene34443-v1.0-hybrid, gene32107-v1.0-hybrid, gene18062-v1.0-hybrid, gene27723-v1.0-hybrid, gene14259-v1.0-hybrid, gene29912-v1.0-hybrid, gene20309-v1.0-hybrid, gene20237-v1.0-hybrid, gene32175-v1.0-hybrid, gene34376-v1.0-hybrid, gene24766-v1.0-hybrid, gene03715-v1.0-hybrid, gene01705-v1.0-hybrid, gene04396-v1.0-hybrid, gene01024-v1.0-hybrid, gene17162-v1.0-hybrid, gene01248-v1.0-hybrid, gene14035-v1.0-hybrid, gene18287-v1.0-hybrid, gene31882-v1.0-hybrid, gene10183-v1.0-hybrid, gene34325-v1.0-hybrid,
gene23207-v1.0-hybrid, gene31941-v1.0-hybrid, gene22243-v1.0-hybrid, gene28056-v1.0-hybrid, gene30445-v1.0-hybrid, gene18302-v1.0-hybrid, gene04474-v1.0-hybrid, gene03007-v1.0-hybrid, gene16213-v1.0-hybrid, gene16631-v1.0-hybrid, gene31429-v1.0-hybrid, gene16694-v1.0-hybrid, gene22322-v1.0-hybrid, gene09739-v1.0-hybrid, gene09838-v1.0-hybrid, gene01512-v1.0-hybrid, gene34364-v1.0-hybrid, gene04449-v1.0-hybrid, gene18009-v1.0-hybrid, gene07951-v1.0-hybrid, gene31996-v1.0-hybrid, gene00629-v1.0-hybrid, gene30032-v1.0-hybrid, gene06101-v1.0-hybrid, gene20491-v1.0-hybrid,
gene10949-v1.0-hybrid, gene25333-v1.0-hybrid, gene25924-v1.0-hybrid, gene20249-v1.0-hybrid, gene27928-v1.0-hybrid, gene05224-v1.0-hybrid, gene21682-v1.0-hybrid, gene09734-v1.0-hybrid, gene21768-v1.0-hybrid, gene18520-v1.0-hybrid, gene15680-v1.0-hybrid, gene14039-v1.0-hybrid, gene14647-v1.0-hybrid, gene03467-v1.0-hybrid, gene10812-v1.0-hybrid, gene18949-v1.0-hybrid, gene12669-v1.0-hybrid, gene11341-v1.0-hybrid, gene15608-v1.0-hybrid, gene06532-v1.0-hybrid, gene02506-v1.0-hybrid, gene15080-v1.0-hybrid, gene13576-v1.0-hybrid, gene04773-v1.0-hybrid, gene29040-v1.0-hybrid,
gene26364-v1.0-hybrid, gene32490-v1.0-hybrid, gene09369-v1.0-hybrid, gene07613-v1.0-hybrid, gene19556-v1.0-hybrid, gene14273-v1.0-hybrid, gene35217-v1.0-hybrid, gene08664-v1.0-hybrid, gene07606-v1.0-hybrid, gene09535-v1.0-hybrid, gene21523-v1.0-hybrid, gene17973-v1.0-hybrid, gene13539-v1.0-hybrid, gene18710-v1.0-hybrid, gene05223-v1.0-hybrid, gene09104-v1.0-hybrid, gene18630-v1.0-hybrid, gene30551-v1.0-hybrid, gene12224-v1.0-hybrid, gene10406-v1.0-hybrid, gene06603-v1.0-hybrid, gene00793-v1.0-hybrid, gene25642-v1.0-hybrid, gene12932-v1.0-hybrid, gene00754-v1.0-hybrid,
gene10415-v1.0-hybrid, gene07698-v1.0-hybrid, gene05753-v1.0-hybrid, gene20000-v1.0-hybrid, gene12880-v1.0-hybrid, gene05352-v1.0-hybrid, gene08487-v1.0-hybrid, gene12039-v1.0-hybrid, gene13636-v1.0-hybrid, gene06430-v1.0-hybrid, gene21073-v1.0-hybrid, gene19968-v1.0-hybrid, gene22934-v1.0-hybrid, gene28439-v1.0-hybrid, gene18334-v1.0-hybrid, gene24495-v1.0-hybrid, gene00236-v1.0-hybrid, gene23516-v1.0-hybrid, gene01438-v1.0-hybrid, gene21758-v1.0-hybrid, gene34905-v1.0-hybrid, gene21767-v1.0-hybrid, gene29007-v1.0-hybrid, gene12285-v1.0-hybrid, gene18031-v1.0-hybrid,
gene18190-v1.0-hybrid, gene13961-v1.0-hybrid, gene23857-v1.0-hybrid, gene12011-v1.0-hybrid, gene29061-v1.0-hybrid, gene22411-v1.0-hybrid, gene24554-v1.0-hybrid, gene05176-v1.0-hybrid, gene14353-v1.0-hybrid, gene08329-v1.0-hybrid, gene07770-v1.0-hybrid, gene27084-v1.0-hybrid, gene03447-v1.0-hybrid, gene16509-v1.0-hybrid, gene28032-v1.0-hybrid, gene25831-v1.0-hybrid, gene19458-v1.0-hybrid, gene26613-v1.0-hybrid, gene19155-v1.0-hybrid, gene14866-v1.0-hybrid, gene13528-v1.0-hybrid, gene03757-v1.0-hybrid, gene28297-v1.0-hybrid, gene11495-v1.0-hybrid, gene06567-v1.0-hybrid,
gene29176-v1.0-hybrid, gene32047-v1.0-hybrid, gene00266-v1.0-hybrid, gene29922-v1.0-hybrid, gene26448-v1.0-hybrid, gene00578-v1.0-hybrid, gene08649-v1.0-hybrid, gene23499-v1.0-hybrid, gene31367-v1.0-hybrid, gene01753-v1.0-hybrid, gene08766-v1.0-hybrid, gene01020-v1.0-hybrid, gene34697-v1.0-hybrid, gene28261-v1.0-hybrid, gene29349-v1.0-hybrid, gene13421-v1.0-hybrid, gene20602-v1.0-hybrid, gene06371-v1.0-hybrid, gene18584-v1.0-hybrid, gene18924-v1.0-hybrid, gene11717-v1.0-hybrid, gene25616-v1.0-hybrid, gene10718-v1.0-hybrid, gene00568-v1.0-hybrid, gene07724-v1.0-hybrid,
gene02595-v1.0-hybrid, gene06167-v1.0-hybrid, gene01474-v1.0-hybrid, gene12071-v1.0-hybrid, gene26705-v1.0-hybrid, gene08876-v1.0-hybrid, gene10893-v1.0-hybrid, gene28456-v1.0-hybrid, gene21594-v1.0-hybrid, gene08621-v1.0-hybrid, gene23781-v1.0-hybrid, gene10232-v1.0-hybrid, gene00650-v1.0-hybrid, gene16018-v1.0-hybrid, gene27629-v1.0-hybrid, gene05070-v1.0-hybrid, gene25748-v1.0-hybrid, gene04506-v1.0-hybrid, gene05816-v1.0-hybrid, gene09496-v1.0-hybrid, gene27798-v1.0-hybrid, gene21856-v1.0-hybrid, gene19762-v1.0-hybrid, gene31249-v1.0-hybrid, gene30211-v1.0-hybrid,
gene06080-v1.0-hybrid, gene07506-v1.0-hybrid, gene15342-v1.0-hybrid, gene09297-v1.0-hybrid, gene06018-v1.0-hybrid, gene10283-v1.0-hybrid, gene03374-v1.0-hybrid, gene07072-v1.0-hybrid, gene30559-v1.0-hybrid, gene11018-v1.0-hybrid, gene08656-v1.0-hybrid, gene21615-v1.0-hybrid, gene14895-v1.0-hybrid, gene23451-v1.0-hybrid, gene23870-v1.0-hybrid, gene32473-v1.0-hybrid, gene19459-v1.0-hybrid, gene22345-v1.0-hybrid, gene27500-v1.0-hybrid, gene03889-v1.0-hybrid, gene14638-v1.0-hybrid, gene15684-v1.0-hybrid, gene04977-v1.0-hybrid, gene09899-v1.0-hybrid, gene28233-v1.0-hybrid,
gene06005-v1.0-hybrid, gene01856-v1.0-hybrid, gene30909-v1.0-hybrid, gene21511-v1.0-hybrid, gene20597-v1.0-hybrid, gene06637-v1.0-hybrid, gene18594-v1.0-hybrid, gene34149-v1.0-hybrid, gene09515-v1.0-hybrid, gene32265-v1.0-hybrid, gene07631-v1.0-hybrid, gene13690-v1.0-hybrid, gene20089-v1.0-hybrid, gene26131-v1.0-hybrid, gene30506-v1.0-hybrid, gene26058-v1.0-hybrid, gene03872-v1.0-hybrid, gene14838-v1.0-hybrid, gene30521-v1.0-hybrid, gene01952-v1.0-hybrid, gene08586-v1.0-hybrid, gene29089-v1.0-hybrid, gene24998-v1.0-hybrid, gene28723-v1.0-hybrid, gene15816-v1.0-hybrid,
gene06879-v1.0-hybrid, gene14206-v1.0-hybrid, gene00632-v1.0-hybrid, gene22808-v1.0-hybrid, gene08764-v1.0-hybrid, gene06547-v1.0-hybrid, gene29749-v1.0-hybrid, gene09411-v1.0-hybrid, gene27237-v1.0-hybrid, gene22720-v1.0-hybrid, gene31687-v1.0-hybrid, gene10014-v1.0-hybrid, gene18360-v1.0-hybrid, gene20325-v1.0-hybrid, gene24146-v1.0-hybrid, gene02400-v1.0-hybrid, gene23579-v1.0-hybrid, gene03205-v1.0-hybrid, gene35206-v1.0-hybrid, gene03640-v1.0-hybrid, gene28062-v1.0-hybrid, gene31128-v1.0-hybrid, gene13593-v1.0-hybrid, gene21478-v1.0-hybrid, gene03315-v1.0-hybrid,
gene06601-v1.0-hybrid, gene03863-v1.0-hybrid, gene14446-v1.0-hybrid, gene29759-v1.0-hybrid, gene20915-v1.0-hybrid, gene15420-v1.0-hybrid, gene18506-v1.0-hybrid, gene08194-v1.0-hybrid, gene23040-v1.0-hybrid, gene12794-v1.0-hybrid, gene21803-v1.0-hybrid, gene16816-v1.0-hybrid, gene21322-v1.0-hybrid, gene18080-v1.0-hybrid, gene13868-v1.0-hybrid, gene04912-v1.0-hybrid, gene03133-v1.0-hybrid, gene28372-v1.0-hybrid, gene21821-v1.0-hybrid, gene25274-v1.0-hybrid, gene01504-v1.0-hybrid, gene25805-v1.0-hybrid, gene20703-v1.0-hybrid, gene23545-v1.0-hybrid, gene01473-v1.0-hybrid,
gene20603-v1.0-hybrid, gene34317-v1.0-hybrid, gene26125-v1.0-hybrid, gene30624-v1.0-hybrid, gene01042-v1.0-hybrid, gene12563-v1.0-hybrid, gene05270-v1.0-hybrid, gene03097-v1.0-hybrid, gene25533-v1.0-hybrid, gene34305-v1.0-hybrid, gene16076-v1.0-hybrid, gene13184-v1.0-hybrid, gene12367-v1.0-hybrid, gene22898-v1.0-hybrid, gene25366-v1.0-hybrid, gene18064-v1.0-hybrid, gene08508-v1.0-hybrid, gene00792-v1.0-hybrid, gene16970-v1.0-hybrid, gene28906-v1.0-hybrid, gene25195-v1.0-hybrid, gene01861-v1.0-hybrid, gene01227-v1.0-hybrid, gene14729-v1.0-hybrid, gene33921-v1.0-hybrid,
gene16625-v1.0-hybrid, gene33960-v1.0-hybrid, gene09718-v1.0-hybrid, gene16431-v1.0-hybrid, gene34161-v1.0-hybrid, gene13401-v1.0-hybrid, gene24602-v1.0-hybrid, gene09148-v1.0-hybrid, gene23868-v1.0-hybrid, gene26893-v1.0-hybrid, gene02098-v1.0-hybrid, gene16797-v1.0-hybrid, gene12741-v1.0-hybrid, gene20481-v1.0-hybrid, gene08379-v1.0-hybrid, gene10098-v1.0-hybrid, gene19267-v1.0-hybrid, gene28302-v1.0-hybrid, gene32661-v1.0-hybrid, gene26446-v1.0-hybrid, gene15260-v1.0-hybrid, gene30739-v1.0-hybrid, gene16995-v1.0-hybrid, gene10594-v1.0-hybrid, gene29769-v1.0-hybrid,
gene15154-v1.0-hybrid, gene23080-v1.0-hybrid, gene10992-v1.0-hybrid, gene32452-v1.0-hybrid, gene23117-v1.0-hybrid, gene02021-v1.0-hybrid, gene01351-v1.0-hybrid, gene15025-v1.0-hybrid, gene12864-v1.0-hybrid, gene17801-v1.0-hybrid, gene17582-v1.0-hybrid, gene18977-v1.0-hybrid, gene30858-v1.0-hybrid, gene19914-v1.0-hybrid, gene25802-v1.0-hybrid, gene00367-v1.0-hybrid, gene17868-v1.0-hybrid, gene05889-v1.0-hybrid, gene00945-v1.0-hybrid, gene15549-v1.0-hybrid, gene29345-v1.0-hybrid, gene33928-v1.0-hybrid, gene10073-v1.0-hybrid, gene01552-v1.0-hybrid, gene14764-v1.0-hybrid,
gene16717-v1.0-hybrid, gene29185-v1.0-hybrid, gene10878-v1.0-hybrid, gene25804-v1.0-hybrid, gene08297-v1.0-hybrid, gene29273-v1.0-hybrid, gene05754-v1.0-hybrid, gene22062-v1.0-hybrid, gene23796-v1.0-hybrid, gene20551-v1.0-hybrid, gene26306-v1.0-hybrid, gene00730-v1.0-hybrid, gene13341-v1.0-hybrid, gene10826-v1.0-hybrid, gene12670-v1.0-hybrid, gene24761-v1.0-hybrid, gene27031-v1.0-hybrid, gene20458-v1.0-hybrid, gene03423-v1.0-hybrid, gene22466-v1.0-hybrid, gene23760-v1.0-hybrid, gene26846-v1.0-hybrid, gene02049-v1.0-hybrid, gene31992-v1.0-hybrid, gene11315-v1.0-hybrid,
gene08501-v1.0-hybrid, gene27683-v1.0-hybrid, gene13404-v1.0-hybrid, gene29654-v1.0-hybrid, gene13366-v1.0-hybrid, gene01656-v1.0-hybrid, gene21160-v1.0-hybrid, gene10731-v1.0-hybrid, gene18951-v1.0-hybrid, gene05107-v1.0-hybrid, gene14874-v1.0-hybrid, gene12904-v1.0-hybrid, gene34596-v1.0-hybrid, gene29315-v1.0-hybrid, gene26179-v1.0-hybrid, gene20371-v1.0-hybrid, gene19571-v1.0-hybrid, gene27045-v1.0-hybrid, gene13444-v1.0-hybrid, gene18460-v1.0-hybrid, gene10241-v1.0-hybrid, gene25453-v1.0-hybrid, gene04387-v1.0-hybrid, gene27461-v1.0-hybrid, gene15660-v1.0-hybrid,
gene08594-v1.0-hybrid, gene22635-v1.0-hybrid, gene16969-v1.0-hybrid, gene22791-v1.0-hybrid, gene30943-v1.0-hybrid, gene17060-v1.0-hybrid, gene20816-v1.0-hybrid, gene09797-v1.0-hybrid, gene25542-v1.0-hybrid, gene14555-v1.0-hybrid, gene30587-v1.0-hybrid, gene30191-v1.0-hybrid, gene04395-v1.0-hybrid, gene10413-v1.0-hybrid, gene17541-v1.0-hybrid, gene12944-v1.0-hybrid, gene19779-v1.0-hybrid, gene10115-v1.0-hybrid, gene25165-v1.0-hybrid, gene28189-v1.0-hybrid, gene31846-v1.0-hybrid, gene16280-v1.0-hybrid, gene29321-v1.0-hybrid, gene30067-v1.0-hybrid, gene21490-v1.0-hybrid,
gene31276-v1.0-hybrid, gene24103-v1.0-hybrid, gene20404-v1.0-hybrid, gene14554-v1.0-hybrid, gene26270-v1.0-hybrid, gene05848-v1.0-hybrid, gene02472-v1.0-hybrid, gene26831-v1.0-hybrid, gene28463-v1.0-hybrid, gene14179-v1.0-hybrid, gene24052-v1.0-hybrid, gene31749-v1.0-hybrid, gene12371-v1.0-hybrid, gene30006-v1.0-hybrid, gene06474-v1.0-hybrid, gene12863-v1.0-hybrid, gene15300-v1.0-hybrid, gene29682-v1.0-hybrid, gene03479-v1.0-hybrid, gene23586-v1.0-hybrid, gene01982-v1.0-hybrid, gene04923-v1.0-hybrid, gene25657-v1.0-hybrid, gene06894-v1.0-hybrid, gene28192-v1.0-hybrid,
gene25770-v1.0-hybrid, gene29766-v1.0-hybrid, gene32139-v1.0-hybrid, gene18828-v1.0-hybrid, gene04983-v1.0-hybrid, gene16720-v1.0-hybrid, gene14813-v1.0-hybrid, gene27019-v1.0-hybrid, gene26509-v1.0-hybrid, gene30813-v1.0-hybrid, gene18799-v1.0-hybrid, gene27376-v1.0-hybrid, gene19107-v1.0-hybrid, gene01169-v1.0-hybrid, gene34776-v1.0-hybrid, gene29026-v1.0-hybrid, gene16453-v1.0-hybrid, gene29146-v1.0-hybrid, gene01563-v1.0-hybrid, gene20030-v1.0-hybrid, gene03851-v1.0-hybrid, gene25851-v1.0-hybrid, gene18736-v1.0-hybrid, gene00403-v1.0-hybrid, gene25231-v1.0-hybrid,
gene05704-v1.0-hybrid, gene20806-v1.0-hybrid, gene25155-v1.0-hybrid, gene03327-v1.0-hybrid, gene14059-v1.0-hybrid, gene12317-v1.0-hybrid, gene27656-v1.0-hybrid, gene26097-v1.0-hybrid, gene03326-v1.0-hybrid, gene26879-v1.0-hybrid, gene12568-v1.0-hybrid, gene19538-v1.0-hybrid, gene06785-v1.0-hybrid, gene23102-v1.0-hybrid, gene00746-v1.0-hybrid, gene07994-v1.0-hybrid, gene31942-v1.0-hybrid, gene07962-v1.0-hybrid, gene12212-v1.0-hybrid, gene25587-v1.0-hybrid, gene31180-v1.0-hybrid, gene22027-v1.0-hybrid, gene06425-v1.0-hybrid, gene32401-v1.0-hybrid, gene24384-v1.0-hybrid,
gene15228-v1.0-hybrid, gene35195-v1.0-hybrid, gene29685-v1.0-hybrid, gene12177-v1.0-hybrid, gene28055-v1.0-hybrid, gene34324-v1.0-hybrid, gene19939-v1.0-hybrid, gene11407-v1.0-hybrid, gene19311-v1.0-hybrid, gene09887-v1.0-hybrid, gene25000-v1.0-hybrid, gene00387-v1.0-hybrid, gene00637-v1.0-hybrid, gene14524-v1.0-hybrid, gene30894-v1.0-hybrid, gene16623-v1.0-hybrid, gene26346-v1.0-hybrid, gene10735-v1.0-hybrid, gene29764-v1.0-hybrid, gene13661-v1.0-hybrid, gene13801-v1.0-hybrid, gene31199-v1.0-hybrid, gene26193-v1.0-hybrid, gene20956-v1.0-hybrid, gene06168-v1.0-hybrid,
gene03023-v1.0-hybrid, gene13739-v1.0-hybrid, gene29754-v1.0-hybrid, gene30837-v1.0-hybrid, gene02478-v1.0-hybrid, gene31549-v1.0-hybrid, gene25394-v1.0-hybrid, gene29770-v1.0-hybrid, gene26700-v1.0-hybrid, gene11257-v1.0-hybrid, gene06884-v1.0-hybrid, gene12239-v1.0-hybrid, gene13333-v1.0-hybrid, gene26376-v1.0-hybrid, gene25571-v1.0-hybrid, gene11937-v1.0-hybrid, gene03870-v1.0-hybrid, gene16911-v1.0-hybrid, gene15399-v1.0-hybrid, gene29718-v1.0-hybrid, gene29651-v1.0-hybrid, gene12438-v1.0-hybrid, gene11310-v1.0-hybrid, gene06525-v1.0-hybrid, gene09346-v1.0-hybrid,
gene13142-v1.0-hybrid, gene20406-v1.0-hybrid, gene00624-v1.0-hybrid, gene08863-v1.0-hybrid, gene15993-v1.0-hybrid, gene03167-v1.0-hybrid, gene23349-v1.0-hybrid, gene21097-v1.0-hybrid, gene23350-v1.0-hybrid, gene03181-v1.0-hybrid, gene22917-v1.0-hybrid, gene31436-v1.0-hybrid, gene29066-v1.0-hybrid, gene10356-v1.0-hybrid, gene10469-v1.0-hybrid, gene15113-v1.0-hybrid, gene12185-v1.0-hybrid, gene32693-v1.0-hybrid, gene25634-v1.0-hybrid, gene02313-v1.0-hybrid, gene31340-v1.0-hybrid, gene21104-v1.0-hybrid, gene32305-v1.0-hybrid, gene16709-v1.0-hybrid, gene30929-v1.0-hybrid,
gene33971-v1.0-hybrid, gene07583-v1.0-hybrid, gene29417-v1.0-hybrid, gene30241-v1.0-hybrid, gene20181-v1.0-hybrid, gene06435-v1.0-hybrid, gene04283-v1.0-hybrid, gene21732-v1.0-hybrid, gene14126-v1.0-hybrid, gene01052-v1.0-hybrid, gene21485-v1.0-hybrid, gene13595-v1.0-hybrid, gene08058-v1.0-hybrid, gene00763-v1.0-hybrid, gene01558-v1.0-hybrid, gene21659-v1.0-hybrid, gene03199-v1.0-hybrid, gene16966-v1.0-hybrid, gene34644-v1.0-hybrid, gene19505-v1.0-hybrid, gene21401-v1.0-hybrid, gene13939-v1.0-hybrid, gene31277-v1.0-hybrid, gene05700-v1.0-hybrid, gene05094-v1.0-hybrid,
gene01680-v1.0-hybrid, gene21344-v1.0-hybrid, gene31770-v1.0-hybrid, gene03145-v1.0-hybrid, gene10792-v1.0-hybrid, gene25686-v1.0-hybrid, gene17185-v1.0-hybrid, gene16630-v1.0-hybrid, gene15683-v1.0-hybrid, gene01086-v1.0-hybrid, gene19041-v1.0-hybrid, gene35097-v1.0-hybrid, gene10580-v1.0-hybrid, gene28899-v1.0-hybrid, gene05513-v1.0-hybrid, gene07386-v1.0-hybrid, gene35191-v1.0-hybrid, gene14040-v1.0-hybrid, gene11861-v1.0-hybrid, gene12359-v1.0-hybrid, gene04542-v1.0-hybrid, gene24715-v1.0-hybrid, gene09156-v1.0-hybrid, gene34677-v1.0-hybrid, gene10690-v1.0-hybrid,
gene08218-v1.0-hybrid, gene08672-v1.0-hybrid, gene17422-v1.0-hybrid, gene04335-v1.0-hybrid, gene19823-v1.0-hybrid, gene18312-v1.0-hybrid, gene10888-v1.0-hybrid, gene15996-v1.0-hybrid, gene24208-v1.0-hybrid, gene19807-v1.0-hybrid, gene24811-v1.0-hybrid, gene11464-v1.0-hybrid, gene20033-v1.0-hybrid, gene34219-v1.0-hybrid, gene10034-v1.0-hybrid, gene26861-v1.0-hybrid, gene16621-v1.0-hybrid, gene28684-v1.0-hybrid, gene34623-v1.0-hybrid, gene22009-v1.0-hybrid, gene16327-v1.0-hybrid, gene25737-v1.0-hybrid, gene15157-v1.0-hybrid, gene09624-v1.0-hybrid, gene09945-v1.0-hybrid,
gene10077-v1.0-hybrid, gene14405-v1.0-hybrid, gene23597-v1.0-hybrid, gene07566-v1.0-hybrid, gene09529-v1.0-hybrid, gene07535-v1.0-hybrid, gene03291-v1.0-hybrid, gene16570-v1.0-hybrid, gene27988-v1.0-hybrid, gene23464-v1.0-hybrid, gene00974-v1.0-hybrid, gene09394-v1.0-hybrid, gene26572-v1.0-hybrid, gene34595-v1.0-hybrid, gene31262-v1.0-hybrid, gene23797-v1.0-hybrid, gene27860-v1.0-hybrid, gene05074-v1.0-hybrid, gene25381-v1.0-hybrid, gene26471-v1.0-hybrid, gene10194-v1.0-hybrid, gene24616-v1.0-hybrid, gene21716-v1.0-hybrid, gene25318-v1.0-hybrid, gene32098-v1.0-hybrid,
gene11723-v1.0-hybrid, gene34380-v1.0-hybrid, gene15014-v1.0-hybrid, gene08454-v1.0-hybrid, gene18220-v1.0-hybrid, gene01194-v1.0-hybrid, gene25585-v1.0-hybrid, gene16834-v1.0-hybrid, gene25865-v1.0-hybrid, gene05376-v1.0-hybrid, gene16023-v1.0-hybrid, gene06024-v1.0-hybrid, gene09556-v1.0-hybrid, gene10582-v1.0-hybrid, gene12744-v1.0-hybrid, gene06152-v1.0-hybrid, gene12351-v1.0-hybrid, gene12768-v1.0-hybrid, gene11175-v1.0-hybrid, gene23475-v1.0-hybrid, gene23169-v1.0-hybrid, gene20987-v1.0-hybrid, gene30101-v1.0-hybrid, gene08817-v1.0-hybrid, gene10368-v1.0-hybrid,
gene06737-v1.0-hybrid, gene11293-v1.0-hybrid, gene28575-v1.0-hybrid, gene25681-v1.0-hybrid, gene06178-v1.0-hybrid, gene11873-v1.0-hybrid, gene35150-v1.0-hybrid, gene26946-v1.0-hybrid, gene06746-v1.0-hybrid, gene11277-v1.0-hybrid, gene17997-v1.0-hybrid, gene28237-v1.0-hybrid, gene09285-v1.0-hybrid, gene22796-v1.0-hybrid, gene17431-v1.0-hybrid, gene00239-v1.0-hybrid, gene20119-v1.0-hybrid, gene12005-v1.0-hybrid, gene10013-v1.0-hybrid, gene20236-v1.0-hybrid, gene29999-v1.0-hybrid, gene16943-v1.0-hybrid, gene01353-v1.0-hybrid, gene13144-v1.0-hybrid, gene01762-v1.0-hybrid,
gene34434-v1.0-hybrid, gene34583-v1.0-hybrid, gene24374-v1.0-hybrid, gene23078-v1.0-hybrid, gene18952-v1.0-hybrid, gene32152-v1.0-hybrid, gene26308-v1.0-hybrid, gene15223-v1.0-hybrid, gene18207-v1.0-hybrid, gene28525-v1.0-hybrid, gene31738-v1.0-hybrid, gene10261-v1.0-hybrid, gene16701-v1.0-hybrid, gene05298-v1.0-hybrid, gene06682-v1.0-hybrid, gene33824-v1.0-hybrid, gene00741-v1.0-hybrid, gene00092-v1.0-hybrid, gene34093-v1.0-hybrid, gene28316-v1.0-hybrid, gene26046-v1.0-hybrid, gene34809-v1.0-hybrid, gene16761-v1.0-hybrid, gene12921-v1.0-hybrid, gene10016-v1.0-hybrid,
gene03541-v1.0-hybrid, gene10970-v1.0-hybrid, gene02293-v1.0-hybrid, gene17039-v1.0-hybrid, gene16120-v1.0-hybrid, gene12205-v1.0-hybrid, gene17504-v1.0-hybrid, gene32202-v1.0-hybrid, gene06076-v1.0-hybrid, gene08726-v1.0-hybrid, gene15287-v1.0-hybrid, gene00716-v1.0-hybrid, gene17715-v1.0-hybrid, gene34079-v1.0-hybrid, gene26265-v1.0-hybrid, gene18698-v1.0-hybrid, gene28131-v1.0-hybrid, gene08107-v1.0-hybrid, gene32355-v1.0-hybrid, gene06578-v1.0-hybrid, gene17957-v1.0-hybrid, gene20117-v1.0-hybrid, gene03202-v1.0-hybrid, gene04869-v1.0-hybrid, gene01784-v1.0-hybrid,
gene20696-v1.0-hybrid, gene31714-v1.0-hybrid, gene30218-v1.0-hybrid, gene03015-v1.0-hybrid, gene14277-v1.0-hybrid, gene34587-v1.0-hybrid, gene01100-v1.0-hybrid, gene12286-v1.0-hybrid, gene34690-v1.0-hybrid, gene34874-v1.0-hybrid, gene15010-v1.0-hybrid, gene11326-v1.0-hybrid, gene17863-v1.0-hybrid, gene01162-v1.0-hybrid, gene03431-v1.0-hybrid, gene03581-v1.0-hybrid, gene17474-v1.0-hybrid, gene28982-v1.0-hybrid, gene29815-v1.0-hybrid, gene12019-v1.0-hybrid, gene29743-v1.0-hybrid, gene12801-v1.0-hybrid, gene22338-v1.0-hybrid, gene25352-v1.0-hybrid, gene23175-v1.0-hybrid,
gene34027-v1.0-hybrid, gene14457-v1.0-hybrid, gene25597-v1.0-hybrid, gene19596-v1.0-hybrid, gene24530-v1.0-hybrid, gene17740-v1.0-hybrid, gene32022-v1.0-hybrid, gene31163-v1.0-hybrid, gene09580-v1.0-hybrid, gene24625-v1.0-hybrid, gene00788-v1.0-hybrid, gene10114-v1.0-hybrid, gene09798-v1.0-hybrid, gene01581-v1.0-hybrid, gene10168-v1.0-hybrid, gene18473-v1.0-hybrid, gene17625-v1.0-hybrid, gene19488-v1.0-hybrid, gene13519-v1.0-hybrid, gene30668-v1.0-hybrid, gene20128-v1.0-hybrid, gene19702-v1.0-hybrid, gene17214-v1.0-hybrid, gene20957-v1.0-hybrid, gene09134-v1.0-hybrid,
gene27016-v1.0-hybrid, gene18547-v1.0-hybrid, gene03140-v1.0-hybrid, gene09176-v1.0-hybrid, gene24764-v1.0-hybrid, gene24045-v1.0-hybrid, gene09561-v1.0-hybrid, gene20709-v1.0-hybrid, gene05457-v1.0-hybrid, gene11006-v1.0-hybrid, gene34660-v1.0-hybrid, gene06625-v1.0-hybrid, gene02109-v1.0-hybrid, gene09847-v1.0-hybrid, gene20141-v1.0-hybrid, gene34169-v1.0-hybrid, gene26323-v1.0-hybrid, gene01330-v1.0-hybrid, gene23297-v1.0-hybrid, gene09142-v1.0-hybrid, gene00588-v1.0-hybrid, gene31018-v1.0-hybrid, gene08932-v1.0-hybrid, gene22315-v1.0-hybrid, gene27189-v1.0-hybrid,
gene04249-v1.0-hybrid, gene11769-v1.0-hybrid, gene34145-v1.0-hybrid, gene02724-v1.0-hybrid, gene31551-v1.0-hybrid, gene14254-v1.0-hybrid, gene25936-v1.0-hybrid, gene16988-v1.0-hybrid, gene23081-v1.0-hybrid, gene21942-v1.0-hybrid, gene34546-v1.0-hybrid, gene29831-v1.0-hybrid, gene29546-v1.0-hybrid, gene25192-v1.0-hybrid, gene18150-v1.0-hybrid, gene27400-v1.0-hybrid, gene13482-v1.0-hybrid, gene09911-v1.0-hybrid, gene02424-v1.0-hybrid, gene17667-v1.0-hybrid, gene07040-v1.0-hybrid, gene11900-v1.0-hybrid, gene17052-v1.0-hybrid, gene15739-v1.0-hybrid, gene19598-v1.0-hybrid,
gene14973-v1.0-hybrid, gene10664-v1.0-hybrid, gene25193-v1.0-hybrid, gene14032-v1.0-hybrid, gene03444-v1.0-hybrid, gene33977-v1.0-hybrid, gene14865-v1.0-hybrid, gene23841-v1.0-hybrid, gene29004-v1.0-hybrid, gene27081-v1.0-hybrid, gene12301-v1.0-hybrid, gene19921-v1.0-hybrid, gene02267-v1.0-hybrid, gene00835-v1.0-hybrid, gene01900-v1.0-hybrid, gene31455-v1.0-hybrid, gene23606-v1.0-hybrid, gene06078-v1.0-hybrid, gene14665-v1.0-hybrid, gene13101-v1.0-hybrid, gene23562-v1.0-hybrid, gene30250-v1.0-hybrid, gene34654-v1.0-hybrid, gene15997-v1.0-hybrid, gene27580-v1.0-hybrid
